Organism: Deinococcus radiophilus. Proteins placed by automatic annotation (unreviewed entries).

Sub-pathway: D-ribose 5-phosphate from D-ribulose 5-phosphate (non-oxidative stage)
Step 1 of 1: ribose-5-phosphate isomerase (EC 5.3.1.6). Genes: rpiA (EJ104_09980, A0A3S0KFM7)
  aldehydo-D-ribose 5-phosphate = D-ribulose 5-phosphate [RHEA:14657]

Sub-pathway: D-glyceraldehyde 3-phosphate and beta-D-fructose 6-phosphate from D-ribose 5-phosphate and D-xylulose 5-phosphate (non-oxidative stage)
Step 2 of 3: transaldolase (EC 2.2.1.2). Genes: fsa (EJ104_04970, A0A431VZR0)
  D-sedoheptulose 7-phosphate + D-glyceraldehyde 3-phosphate = D-erythrose 4-phosphate + beta-D-fructose 6-phosphate [RHEA:17053]

Sub-pathway: D-ribulose 5-phosphate from D-glucose 6-phosphate (oxidative stage)
Step 1 of 3: glucose-6-phosphate dehydrogenase (NADP(+)) (EC 1.1.1.49); glucose-6-phosphate dehydrogenase [NAD(P)(+)] (EC 1.1.1.363). Genes: zwf (EJ104_03535, A0A431W1W5)
  D-glucose 6-phosphate + NADP(+) = 6-phospho-D-glucono-1,5-lactone + NADPH + H(+) [RHEA:15841]

Pathway: pentose phosphate pathway (carbohydrate degradation) in Deinococcus radiophilus.
